Nitrate reduction (assimilation) in Pseudonocardia thermophila

Class: Nitrogen metabolism. Proteins placed by automatic annotation (unreviewed entries).

Member: assimilatory sulfite reductase (ferredoxin) (EC 1.8.7.1). Genes: SAMN05443637_11471 (A0A1M6WC17)
  hydrogen sulfide + 6 oxidized [2Fe-2S]-[ferredoxin] + 3 H2O = sulfite + 6 reduced [2Fe-2S]-[ferredoxin] + 7 H(+) [RHEA:23132]
